# Amino acid metabolism > biosynthesis > shikimate family > shikimate pathway > 5-enolpyruvyl-shikimate 3-phosphate (EPSP) synthase

Organism: Olea europaea
Source: MapMan bin assignment (PLAZA 5.0)

Genes assigned to this bin (2):
- Oeu055501.1
- Oeu011923.1

Identifier: 4.1.5.1.5
Parent bin: Amino acid metabolism > biosynthesis > shikimate family > shikimate pathway
